Folate biosynthesis - Roseobacter algicola (ex Choi et al. 2025) (nom. illeg.)
KEGG pathway ralg00790
Organism: Roseobacter algicola (ex Choi et al. 2025) (nom. illeg.) (Prokaryotes > Bacteria > Alphaproteobacteria > Roseobacter)
The steps and any description are KEGG's general ones. This genome's genes are matched to them by orthology.
Only part of this genome's gene assignments is listed here.
Class: Metabolism > Metabolism of cofactors and vitamins

Reactions
* GTP => Formamidopyrimidine nucleoside triphosphate. GTP + H2O <=> Formamidopyrimidine nucleoside triphosphate (R00428, EC 3.5.4.16). Catalysed by GTP cyclohydrolase IB: folE2 (AB4K19_012435).
* Formamidopyrimidine nucleoside triphosphate => 2,5-Diaminopyrimidine nucleoside triphosphate. Formamidopyrimidine nucleoside triphosphate + H2O <=> 2,5-Diaminopyrimidine nucleoside triphosphate + Formate (R05046, EC 3.5.4.16). Catalysed by GTP cyclohydrolase IB: folE2.
* 2,5-Diaminopyrimidine nucleoside triphosphate <=> 2,5-Diamino-6-(5'-triphosphoryl-3',4'-trihydroxy-2'-oxopentyl)-amino-4-oxopyrimidine (R05048, EC 3.5.4.16). Catalysed by GTP cyclohydrolase IB: folE2.
* 2,5-Diamino-6-(5'-triphosphoryl-3',4'-trihydroxy-2'-oxopentyl)-amino-4-oxopyrimidine => 7,8-Dihydroneopterin 3'-triphosphate. 7,8-Dihydroneopterin 3'-triphosphate + H2O <=> 2,5-Diamino-6-(5'-triphosphoryl-3',4'-trihydroxy-2'-oxopentyl)-amino-4-oxopyrimidine (R04639, EC 3.5.4.16). Catalysed by GTP cyclohydrolase IB: folE2.
* GTP => 2,5-Diamino-6-(5-phospho-D-ribosylamino)pyrimidin-4(3H)-one. GTP + 4 H2O <=> Formate + 2,5-Diamino-6-(5-phospho-D-ribosylamino)pyrimidin-4(3H)-one + 2 Orthophosphate (R00425, EC 3.5.4.25). Catalysed by 3,4-dihydroxy 2-butanone 4-phosphate synthase / GTP cyclohydrolase II: ribB (AB4K19_010040).
* GTP => (8S)-3',8-Cyclo-7,8-dihydroguanosine 5'-triphosphate. GTP + S-Adenosyl-L-methionine + Reduced acceptor <=> (8S)-3',8-Cyclo-7,8-dihydroguanosine 5'-triphosphate + 5'-Deoxyadenosine + L-Methionine + Acceptor (R09394, EC 4.1.99.22). Catalysed by GTP 3',8-cyclase: moaA (AB4K19_009285).
